Organism: Amborella trichopoda
Source: MapMan bin assignment (PLAZA 5.0)

Genes assigned to this bin (1):
- ATR0680G303

MapMan bin: Cell cycle organisation > mitosis and meiosis > meiotic recombination > meiotic crossover > class II interference-insensitive crossover pathway > Holliday junction resolvase (SEND1)
Identifier: 13.3.5.5.2.4
Parent bin: Cell cycle organisation > mitosis and meiosis > meiotic recombination > meiotic crossover > class II interference-insensitive crossover pathway
